A KEGG organism pathway
Organism: Brachyspira hyodysenteriae ATCC 27164 (Prokaryotes > Bacteria > Spirochaetota > Brachyspira)
Genes are placed on KEGG's reference pathway by orthology. The organism may not use every step.

Reactions
  Acetyl-CoA <=> Acetoacetyl-CoA. 2 Acetyl-CoA <=> CoA + Acetoacetyl-CoA (R00238, EC 2.3.1.9). Catalysed by acetyl-CoA C-acetyltransferase: BHYOB78_07695, BHYOB78_02435.
  Acetone <=> Propan-2-ol. Acetone + NADPH + H+ <=> Propan-2-ol + NADP+ (R01550, EC 1.1.1.80). Catalysed by isopropanol dehydrogenase (NADP+): BHYOB78_06815.
  Propan-2-ol <=> Acetone. Propan-2-ol + NAD+ <=> Acetone + NADH + H+ (R10703, EC 1.1.1.-). Catalysed by alcohol dehydrogenase: BHYOB78_13225.
  Pyruvate => (S)-2-Acetolactate. (S)-2-Acetolactate + CO2 <=> 2 Pyruvate (R00226, EC 2.2.1.6). Catalysed by acetolactate synthase I/II/III large subunit: BHYOB78_10790; acetolactate synthase I/III small subunit: BHYOB78_10795.
  Pyruvate => Acetyl-CoA. 2 Reduced ferredoxin + Acetyl-CoA + CO2 + 2 H+ <=> 2 Oxidized ferredoxin + Pyruvate + CoA (R01196, EC 1.2.7.1, 1.2.7.11). Catalysed by pyruvate ferredoxin oxidoreductase alpha subunit: BHYOB78_06450; pyruvate ferredoxin oxidoreductase gamma subunit: BHYOB78_06455; 2-oxoglutarate/2-oxoacid ferredoxin oxidoreductase subunit alpha: BHYOB78_06425; 2-oxoglutarate/2-oxoacid ferredoxin oxidoreductase subunit beta: BHYOB78_06420.
  Butanoyl-CoA => Crotonoyl-CoA. Butanoyl-CoA + FAD <=> FADH2 + Crotonoyl-CoA (R01175, EC 1.3.8.1). Catalysed by butyryl-CoA dehydrogenase: BHYOB78_06580.
  Crotonoyl-CoA => Butanoyl-CoA. Butanoyl-CoA + NAD+ <=> Crotonoyl-CoA + NADH + H+ (R01171, EC 1.3.1.44). Catalysed by enoyl-[acyl-carrier protein] reductase / trans-2-enoyl-CoA reductase (NAD+): BHYOB78_06080.
  Crotonoyl-CoA <=> (S)-3-Hydroxybutanoyl-CoA. (S)-3-Hydroxybutanoyl-CoA <=> Crotonoyl-CoA + H2O (R03026, EC 4.2.1.150). Catalysed by short-chain-enoyl-CoA hydratase: BHYOB78_02430.
  (S)-3-Hydroxybutanoyl-CoA <=> Acetoacetyl-CoA. (S)-3-Hydroxybutanoyl-CoA + NADP+ <=> Acetoacetyl-CoA + NADPH + H+ (R01976, EC 1.1.1.157). Catalysed by 3-hydroxybutyryl-CoA dehydrogenase: BHYOB78_02425.
  Glutaconyl-1-CoA => Crotonoyl-CoA. Glutaconyl-1-CoA <=> Crotonoyl-CoA + CO2 (R03028, EC 1.3.8.6, 7.2.4.5). Catalysed by carboxybiotin decarboxylase: BHYOB78_05920, BHYOB78_01095; glutaconyl-CoA/methylmalonyl-CoA decarboxylase subunit gamma: BHYOB78_05925; glutaconyl-CoA/methylmalonyl-CoA decarboxylase subunit delta: BHYOB78_05930.

Compounds on the reference map, across all species
Pyruvate; Acetyl-CoA; L-Glutamate; 2-Oxoglutarate; Succinate; Succinyl-CoA; Fumarate; Methanol; Butanoyl-CoA; Acetoacetate; Acetone; Succinate semialdehyde; Butanoic acid; Acetoacetyl-CoA; 4-Aminobutanoate; (S)-3-Hydroxy-3-methylglutaryl-CoA; (R)-Malate; Diacetyl; (R)-Acetoin; Crotonoyl-CoA; 4-Hydroxybutanoic acid; (R)-3-Hydroxybutanoate; (S)-3-Hydroxybutanoyl-CoA; Maleic acid; Butanal; (S)-Acetoin; Propan-2-ol; Vinylacetyl-CoA; Glutaconyl-1-CoA; Butanoylphosphate; 2-Hydroxyglutarate; (R,R)-Butane-2,3-diol; (S,S)-Butane-2,3-diol; 2-Hydroxyglutaryl-CoA; (R)-3-Hydroxybutanoyl-CoA; (R)-3-((R)-3-Hydroxybutanoyloxy)butanoate; (S)-2-Acetolactate; 1-Butanol; Poly-beta-hydroxybutyrate; 3-Butynoate; 3-Butyn-1-al; 3-Butyn-1-ol; 4-Hydroxybutyryl-CoA; Methyl acetate; meso-2,3-Butanediol; Propane; Butane

This pathway is Butanoate metabolism - Brachyspira hyodysenteriae ATCC 27164.
KEGG pathway bhd00650
Class: Metabolism > Carbohydrate metabolism

Related pathways
  Glycolysis / Gluconeogenesis; Citrate cycle (TCA cycle); Alanine, aspartate and glutamate metabolism; Arginine and proline metabolism; Pyruvate metabolism; Vitamin B6 metabolism
